Peroxisome - Achromobacter aegrifaciens
KEGG pathway aaeg04146
Organism: Achromobacter aegrifaciens (Prokaryotes > Bacteria > Betaproteobacteria > Achromobacter)
Genes are placed on KEGG's reference pathway by orthology. The organism may not use every step.
Class: Cellular Processes > Transport and catabolism

Peroxisomes are essential organelles that play a key role in redox signalling and lipid homeostasis. They contribute to many crucial metabolic processes such as fatty acid oxidation, biosynthesis of ether lipids and free radical detoxification. The biogenesis of peroxisomes starts with the early peroxins PEX3, PEX16 and PEX19 and proceeds via several steps. The import of membrane proteins into peroxisomes needs PEX19 for recognition, targeting and insertion via docking at PEX3. Matrix proteins in the cytosol are recognized by peroxisomal targeting signals (PTS) and transported to the docking complex at the peroxisomal membrane. Peroxisomes' deficiencies lead to severe and often fatal inherited peroxisomal disorders (PD). PDs are usually classified in two groups. The first group is disorders of peroxisome biogenesis which include Zellweger syndrome, and the second group is single peroxisomal enzyme deficiencies.

Genes
  RA224_03625: CaiB/BaiF CoA-transferase family protein [K01796; EC 5.1.99.4]
  RA224_08360: CaiB/BaiF CoA-transferase family protein [K01796; EC 5.1.99.4]
  RA224_24355: CaiB/BaiF CoA-transferase family protein [K01796; EC 5.1.99.4]
  RA224_03010: phytanoyl-CoA dioxygenase family protein [K00477; EC 1.14.11.18]
  RA224_10560: AMP-binding protein [K01897; EC 6.2.1.3]
  RA224_10920: AMP-binding protein [K01897; EC 6.2.1.3]
  RA224_13390: AMP-dependent synthetase/ligase [K01897; EC 6.2.1.3]
  RA224_19935: AMP-binding protein [K01897; EC 6.2.1.3]
  RA224_20020: AMP-binding protein [K01897; EC 6.2.1.3]
  RA224_24310: AMP-binding protein [K01897; EC 6.2.1.3]
  RA224_26020: AMP-binding protein [K01897; EC 6.2.1.3]
  RA224_27880: class I adenylate-forming enzyme family protein [K01897; EC 6.2.1.3]
  RA224_28315: AMP-binding protein [K01897; EC 6.2.1.3]
  RA224_30810: AMP-binding protein [K01897; EC 6.2.1.3]
  nudC (RA224_16265): NAD(+) diphosphatase [K03426; EC 3.6.1.22]
  RA224_11050: malonyl-CoA decarboxylase family protein [K01578; EC 4.1.1.9]
  RA224_15350: aminotransferase class V-fold PLP-dependent enzyme [K00830; EC 2.6.1.44, 2.6.1.45, 2.6.1.51]
  RA224_17600: NADP-dependent isocitrate dehydrogenase [K00031; EC 1.1.1.42]
  icd (RA224_26910): NADP-dependent isocitrate dehydrogenase [K00031; EC 1.1.1.42]
  RA224_10005: hydroxymethylglutaryl-CoA lyase [K01640; EC 4.1.3.4]
  RA224_18170: hydroxymethylglutaryl-CoA lyase [K01640; EC 4.1.3.4]
  RA224_26565: hydroxymethylglutaryl-CoA lyase [K01640; EC 4.1.3.4]
  RA224_29760: hydroxymethylglutaryl-CoA lyase [K01640; EC 4.1.3.4]
  RA224_30445: hydroxymethylglutaryl-CoA lyase [K01640; EC 4.1.3.4]
  RA224_12355: catalase [K03781; EC 1.11.1.6]
  RA224_18245: catalase [K03781; EC 1.11.1.6]
  RA224_27045: catalase [K03781; EC 1.11.1.6]
  RA224_32280: catalase [K03781; EC 1.11.1.6]
  sodC (RA224_15045): superoxide dismutase [Cu-Zn] SodC [K04565; EC 1.15.1.1]
  RA224_04530: superoxide dismutase [K04564; EC 1.15.1.1]
  sodB (RA224_12430): superoxide dismutase [Fe] [K04564; EC 1.15.1.1]
